Organism: Ananas comosus
Source: MapMan bin assignment (PLAZA 5.0)

Genes assigned to this bin (1):
- LOC109714256 (adenosine kinase 2-like)

MapMan bin: Nucleotide metabolism > purines > salvage pathway > adenosine kinase
Identifier: 6.1.3.3
Parent bin: Nucleotide metabolism > purines > salvage pathway
